One subsystem of Lelliottia_amnigena_S47_bc47_testmultiplegenomes (TheMEMOLab/SalmonMicrobialGenomeAtlas_SMGA), a genome-scale metabolic model of Lelliottia amnigena: 5 reactions and 14 genes.

reaction | equation | compartment | EC | gene rule | PMID
(S)-3-Hydroxybutanoyl-coa[c] 3-epimerase | (S)-3-hydroxybutanoyl-CoA(4-) <-> (R)-3-hydroxybutanoyl-CoA(4-) | cytosol | - | Lelliottia_amnigena_S47_bc47__testmultiplegenomes.RAST.CDS.4143 or Lelliottia_amnigena_S47_bc47__testmultiplegenomes.RAST.CDS.263 or Lelliottia_amnigena_S47_bc47__testmultiplegenomes.RAST.CDS.264 or Lelliottia_amnigena_S47_bc47__testmultiplegenomes.RAST.CDS.4142 or Lelliottia_amnigena_S47_bc47__testmultiplegenomes.RAST.CDS.4144 | -
acetolactate decarboxylase | (S)-2-Acetolactate + H+ -> (R)-Acetoin + CO2 | cytosol | 4.1.1.5 | Lelliottia_amnigena_S47_bc47__testmultiplegenomes.RAST.CDS.1351 | -
R R butanediol dehydrogenase | R R 2 3 Butanediol + NAD+ <-> (R)-Acetoin + H+ + NADH | cytosol | 1.1.1.4 | Lelliottia_amnigena_S47_bc47__testmultiplegenomes.RAST.CDS.1355 or Lelliottia_amnigena_S47_bc47__testmultiplegenomes.RAST.CDS.1354 | -
succinate-semialdehyde dehydrogenase (NAD), reversible | H2O + NAD+ + Succinic semialdehyde <-> 2 H+ + NADH + Succinate | cytosol | - | Lelliottia_amnigena_S47_bc47__testmultiplegenomes.RAST.CDS.1452 or Lelliottia_amnigena_S47_bc47__testmultiplegenomes.RAST.CDS.3262 or Lelliottia_amnigena_S47_bc47__testmultiplegenomes.RAST.CDS.3261 or Lelliottia_amnigena_S47_bc47__testmultiplegenomes.RAST.CDS.1451 | -
succinate-semialdehyde dehydrogenase (NADP), reversible | H2O + NADP+ + Succinic semialdehyde <-> 2 H+ + NADPH + Succinate | cytosol | - | Lelliottia_amnigena_S47_bc47__testmultiplegenomes.RAST.CDS.4464 or Lelliottia_amnigena_S47_bc47__testmultiplegenomes.RAST.CDS.4465 | -

Genes: Lelliottia_amnigena_S47_bc47__testmultiplegenomes.RAST.CDS.4143, Lelliottia_amnigena_S47_bc47__testmultiplegenomes.RAST.CDS.263, Lelliottia_amnigena_S47_bc47__testmultiplegenomes.RAST.CDS.264, Lelliottia_amnigena_S47_bc47__testmultiplegenomes.RAST.CDS.4142, Lelliottia_amnigena_S47_bc47__testmultiplegenomes.RAST.CDS.4144, Lelliottia_amnigena_S47_bc47__testmultiplegenomes.RAST.CDS.1351, Lelliottia_amnigena_S47_bc47__testmultiplegenomes.RAST.CDS.1355, Lelliottia_amnigena_S47_bc47__testmultiplegenomes.RAST.CDS.1354, Lelliottia_amnigena_S47_bc47__testmultiplegenomes.RAST.CDS.1452, Lelliottia_amnigena_S47_bc47__testmultiplegenomes.RAST.CDS.3262, Lelliottia_amnigena_S47_bc47__testmultiplegenomes.RAST.CDS.3261, Lelliottia_amnigena_S47_bc47__testmultiplegenomes.RAST.CDS.1451, Lelliottia_amnigena_S47_bc47__testmultiplegenomes.RAST.CDS.4464, Lelliottia_amnigena_S47_bc47__testmultiplegenomes.RAST.CDS.4465

Subsystem: Butanoate metabolism